Organism: Lactobacillus kalixensis DSM 16043. Proteins placed by automatic annotation (unreviewed entries).

Member: thymidylate synthase (EC 2.1.1.45). Genes: thyA (FC46_GL000769, A0A0R1UJH7)
  dUMP + (6R)-5,10-methylene-5,6,7,8-tetrahydrofolate = 7,8-dihydrofolate + dTMP [RHEA:12104]

Pathway: dTTP biosynthesis (pyrimidine metabolism) in Lactobacillus kalixensis DSM 16043.
